Purine nucleoside salvage in Micavibrio aeruginosavorus ARL-13

Class: Purine metabolism. Proteins placed by automatic annotation (unreviewed entries).

Other members. Genes: MICA_1914 (G2KMC9)
